1-deoxy-D-xylulose 5-phosphate biosynthesis in Pseudomonas deceptionensis

Class: Metabolic intermediate biosynthesis. Proteins placed by automatic annotation (unreviewed entries).

Sub-pathway: 1-deoxy-D-xylulose 5-phosphate from D-glyceraldehyde 3-phosphate and pyruvate
Step 1 of 1: 1-deoxy-D-xylulose-5-phosphate synthase (EC 2.2.1.7). Genes: dxs (SAMN04489800_1402, A0A0J6GIT5)
  D-glyceraldehyde 3-phosphate + pyruvate + H(+) = 1-deoxy-D-xylulose 5-phosphate + CO2 [RHEA:12605]
